L-tryptophan biosynthesis in Pedobacter hiemivivus

Class: Amino-acid biosynthesis. Proteins placed by automatic annotation (unreviewed entries).

Sub-pathway: L-tryptophan from chorismate
Step 2 of 5: anthranilate phosphoribosyltransferase (EC 2.4.2.18). Genes: trpD (EZ444_13695, A0A4R0N7Q4)
  N-(5-phospho-beta-D-ribosyl)anthranilate + diphosphate = 5-phospho-alpha-D-ribose 1-diphosphate + anthranilate [RHEA:11768]
Step 3 of 5: phosphoribosylanthranilate isomerase (EC 5.3.1.24). Genes: trpF (EZ444_13700, A0A4R0N7L7)
  N-(5-phospho-beta-D-ribosyl)anthranilate = 1-(2-carboxyphenylamino)-1-deoxy-D-ribulose 5-phosphate [RHEA:21540]
Step 4 of 5: indole-3-glycerol-phosphate synthase (EC 4.1.1.48). Genes: trpC (EZ444_23705, A0A4R0MIY6)
  1-(2-carboxyphenylamino)-1-deoxy-D-ribulose 5-phosphate + H(+) = (1S,2R)-1-C-(indol-3-yl)glycerol 3-phosphate + CO2 + H2O [RHEA:23476]
Step 5 of 5: tryptophan synthase (EC 4.2.1.20). Genes: trpA (EZ444_13710, A0A4R0N9V7), trpB (EZ444_13705, A0A4R0NB12)
  (1S,2R)-1-C-(indol-3-yl)glycerol 3-phosphate + L-serine = D-glyceraldehyde 3-phosphate + L-tryptophan + H2O [RHEA:10532]
